superpathway of pyrimidine deoxyribonucleotides de novo biosynthesis

Organism: Linum usitatissimum
Source: FlaxCyc enzyme list, placed on PMN pathways by enzyme name (computationally predicted pathway/genome database)

Reactions in order:
[UMP biosynthesis I]
1. 2 ATP + L-glutamine + hydrogen carbonate + H2O => L-glutamate + carbamoyl phosphate + 2 ADP + phosphate + 2 H+ (EC 6.3.5.5; CARBPSYN-RXN)
   enzyme: carbamoyl phosphate synthetase, encoded by LUS10021430.G, LUS10018639.G, LUS10016137.G, LUS10039874.G
2. L-aspartate + carbamoyl phosphate => H+ + N-carbamoyl-L-aspartate + phosphate (EC 2.1.3.2; ASPCARBTRANS-RXN)
   enzyme: aspartate carbamoyltransferase, encoded by LUS10013346.G
3. H+ + N-carbamoyl-L-aspartate => (S)-dihydroorotate + H2O (EC 3.5.2.3; DIHYDROOROT-RXN)
   enzyme: dihydroorotase, encoded by LUS10033681.G
4. an electron-transfer quinone + (S)-dihydroorotate [in] => an electron-transfer quinol + orotate [in] (EC 1.3.5.2; DIHYDROOROTATE-DEHYDROGENASE-RXN; location: inner membrane (sensu Gram-negative Bacteria))
   enzyme: dihydroorotate dehydrogenase, encoded by LUS10024096.G, LUS10041623.G
5. 5-phospho-α-D-ribose 1-diphosphate + orotate => orotidine 5'-phosphate + diphosphate (EC 2.4.2.10; OROPRIBTRANS-RXN)
   enzyme: orotate phosphoribosyltransferase, encoded by LUS10024166.G, LUS10039539.G
6. orotidine 5'-phosphate + H+ => UMP + CO2 (EC 4.1.1.23; OROTPDECARB-RXN)
   enzyme: orotidine-5'-phosphate decarboxylase, encoded by LUS10024166.G, LUS10039539.G
[UTP and CTP de novo biosynthesis]
7. ATP + UMP => ADP + UDP (EC 2.7.4.22, 2.7.4.14; RXN-12002)
   enzyme: UMP kinase, encoded by LUS10008988.G, LUS10031611.G, LUS10020884.G, LUS10033492.G, LUS10033733.G, LUS10031714.G, LUS10019509.G, LUS10031135.G
8. ATP + UDP => ADP + UTP (EC 2.7.4.6; UDPKIN-RXN)
   no enzyme is linked to this step in the database
9. ATP + UTP + L-glutamine + H2O => 2 H+ + ADP + phosphate + CTP + L-glutamate (EC 6.3.4.2; CTPSYN-RXN)
   enzyme: CTP synthetase, encoded by LUS10010020.G, LUS10038403.G, LUS10001218.G, LUS10025042.G, LUS10025043.G
[pyrimidine deoxyribonucleotides de novo biosynthesis I]
10. UDP + a reduced thioredoxin => dUDP + an oxidized thioredoxin + H2O (EC 1.17.4.1; UDPREDUCT-RXN)
   enzyme: ribonucleoside-diphosphate reductase, encoded by LUS10004435.G, LUS10020845.G, LUS10033526.G, LUS10018867.G, LUS10032043.G, LUS10035209.G
11. ATP + dUDP => ADP + dUTP (EC 2.7.4.6; DUDPKIN-RXN)
   no enzyme is linked to this step in the database
12. dUTP + H2O => H+ + dUMP + diphosphate (EC 3.6.1.23, 3.6.1.9; DUTP-PYROP-RXN)
   enzyme: dUTP diphosphatase, encoded by LUS10007155.G, LUS10035477.G, LUS10010809.G
13. a 5,10-methylenetetrahydrofolate + dUMP => dTMP + a 7,8-dihydrofolate (EC 2.1.1.45; THYMIDYLATESYN-RXN)
   enzyme: thymidylate synthase, encoded by LUS10040434.G, LUS10023550.G, LUS10023549.G
14. ATP + dTMP => ADP + dTDP (EC 2.7.4.12, 2.7.4.13, 2.7.4.9; DTMPKI-RXN)
   enzyme: dTMP kinase, encoded by LUS10027801.G, LUS10037825.G, LUS10017102.G, LUS10032649.G, LUS10043103.G, LUS10035500.G
15. ATP + dTDP => ADP + dTTP (EC 2.7.4.6; DTDPKIN-RXN)
   no enzyme is linked to this step in the database
16. H2O + CTP => H+ + phosphate + CDP (EC 3.6.1.15; RXN-12195)
   no enzyme is linked to this step in the database
17. CDP + a reduced thioredoxin => dCDP + an oxidized thioredoxin + H2O (EC 1.17.4.1; CDPREDUCT-RXN)
   enzyme: ribonucleoside-diphosphate reductase, encoded by LUS10004435.G, LUS10020845.G, LUS10033526.G, LUS10018867.G, LUS10032043.G, LUS10035209.G
18. ATP + dCDP => ADP + dCTP (EC 2.7.4.6; DCDPKIN-RXN)
   no enzyme is linked to this step in the database

Genes (41): LUS10021430.G, LUS10018639.G, LUS10016137.G, LUS10039874.G, LUS10013346.G, LUS10033681.G, LUS10024096.G, LUS10041623.G, LUS10024166.G, LUS10039539.G, LUS10008988.G, LUS10031611.G, LUS10020884.G, LUS10033492.G, LUS10033733.G, LUS10031714.G, LUS10019509.G, LUS10031135.G, LUS10010020.G, LUS10038403.G, LUS10001218.G, LUS10025042.G, LUS10025043.G, LUS10004435.G, LUS10020845.G, LUS10033526.G, LUS10018867.G, LUS10032043.G, LUS10035209.G, LUS10007155.G, LUS10035477.G, LUS10010809.G, LUS10040434.G, LUS10023550.G, LUS10023549.G, LUS10027801.G, LUS10037825.G, LUS10017102.G, LUS10032649.G, LUS10043103.G, LUS10035500.G

Identifier: PWY-7211
Pathway class: Pyrimidine Deoxyribonucleotide De Novo Biosynthesis
Sub-pathways: UTP and CTP de novo biosynthesis; UMP biosynthesis I; superpathway of pyrimidine ribonucleotides de novo biosynthesis; pyrimidine deoxyribonucleotides de novo biosynthesis I
Linked pathways: L-glutamine -> L-glutamine biosynthesis I; L-aspartate -> L-aspartate biosynthesis

Summary (from the reference record of this pathway):
General Background Pyrimidine and purine nucleoside triphosphates are the activated precursors of DNA and RNA. The pyrimidine deoxyribonucleoside triphosphate dCTP and dTTP are incorporated into DNA while the ribonucleoside triphosphates CTP and UTP are incorporated into RNA. In addition, their diphosphates form activated derivatives of other molecules, such as UDP-α-D-glucose, CMP-3-deoxy-β-D-manno-octulosonate and dTDP-α-D-fucopyranose, for use in biosynthesis of polysaccharides, glycoproteins and phospholipids [PMID 9576794, 12369616, 16024685, 16669783]. In addition to de novo biosynthesis, salvage pathways reutilize exogenous free bases and nucleosides and some of the resulting pyrimidine nucleotides can enter the de novo biosynthesis pathways (see pyrimidine ribonucleosides salvage I, pyrimidine nucleobases salvage I and pyrimidine deoxyribonucleosides salvage). The de novo biosynthetic pathways consume relatively large amounts of high energy phosphate and reducing power, and thus organisms prefer to use salvage pathways when possible. However, the de novo biosynthetic pathways are necessary when exogenous precursors are limiting. In order to conserve resources, the de novo pathways are regulated both by allosteric enzymes and at the gene expression level. These essential, evolutionarily conserved biosynthetic and salvage pathways are found in both prokaryotes and eukaryotes. The pyrimidine nucleotide de novo biosynthetic pathway derives in part from the central metabolic precursors oxaloacetate and D-ribose 5-phosphate. L-aspartate, a precursor of pyrimidine ribonucleotides, is derived from oxaloacetate, which is generated in the TCA cycle. About This Pathway This superpathway illustrates the universal do novo biosynthetic route for producing pyrimidine ribonucleotides (CDP and UDP), and the most common route in which these ribonucleotides are converted to the deoxyribonucleotides, including the DNA-specific thymine deoxyribonucleoside triphosphate dTTP. This pathway is universal, and is found in archaea, bacteria, fungi, plants and animals. Deoxyribonucleotides are synthesized by reduction of ribonucleotides at the C2' position, which in this pathway is catalyzed by the rate-limiting enzyme EC 1.17.4.1, ribonucleoside-diphosphate reductase. Since this enzyme, which plays a central role in DNA replication and repair, can only perform the reduction of nucleoside-diphosphates, the conversion of the product of de novo biosynthesis, UMP, to a deoxyuridine form requires phosphorylation to UDP followed by reduction to dUDP. Likewise, reduction of the first cytidine-nucleotide that is formed de novo, CTP, to a deoxycytidine form requires dephosphorylation to CDP followed by reduction to dCDP. Formation of the DNA-specific end product dTTP requires reductive methylation of dUMP to dTMP by 5,10-methylenetetrahydropteroyl mono-L-glutamate catalyzed by thymidylate synthase (EC 2.1.1.45). The enzyme only accepts the mono-phosphorylated form dUMP. Thus, the first deoxyuridine nucleotide that is formed, dUDP, needs to be converted to the monophosphate form. This is done in two steps - phosphorylation to dUTP, followed by the removal of a diphosphate group, resulting in dUMP. Once dTMP is formed, two phosphorylations follow to form dTTP. The first step is catalyzed by the highly specific thymidylate kinase, while the second step is catalyzed by the broad substrate range enzyme nucleoside diphosphate kinase. In organisms that contain the enzyme dCTP deaminase (EC 3.5.4.13"), a second route forms dUMP from dCDP. dCDP is phosphorylated to dCTP, followed by deamination to dUTP and hydrolysis to dUMP (see pyrimidine deoxyribonucleotides de novo biosynthesis II).
